Chloroalkane and chloroalkene degradation in unclassified Clostridiales 6 (metagenomic species pangenome msp_1399)
Subsystem of Gut microbiome atlas model msp_1399, a genome-scale metabolic model of unclassified Clostridiales 6 (metagenomic species pangenome msp_1399). It holds 5 reactions.
The model file names no subsystems; reactions are grouped by the subsystem or pathway that their identifiers have in BiGG, VMH, KEGG or MetaCyc, so a group may be only a fragment of its pathway.

- H2O + NAD + 2-Chloroethanal → NADH + 2 H+ + Chloroacetic acid in the cytosol. Chloroacetaldehyde:NAD+ oxidoreductase (EC 1.2.1.3), no gene assigned.
- NAD + trans-3-Chloro-2-propene-1-ol ⇌ NADH + H+ + 3-Chloroallyl aldehyde in the cytosol. trans-3-Chloro-2-propene-1-ol:NAD+ oxidoreductase (EC 1.1.1.1), no gene assigned.
- H2O + 3-Chloroallyl aldehyde → 3 H+ + trans-3-Chloroacrylic acid in the cytosol. rxn03552 (EC 1.2.1.3), no gene assigned.
- NAD + cis-3-Chloro-2-propene-1-ol ⇌ NADH + H+ + cis-3-Chloroallyl aldehyde in the cytosol. cis-3-Chloro-2-propene-1-ol:NAD+ oxidoreductase (EC 1.1.1.1), no gene assigned.
- H2O + cis-3-Chloroallyl aldehyde → 3 H+ + cis-3-Chloroacrylic acid in the cytosol. rxn06890 (EC 1.2.1.3), no gene assigned.